A KEGG organism pathway
Organism: Methanohalophilus mahii (Prokaryotes > Archaea > Methanobacteriota > Methanohalophilus)
Projected from a reference pathway through KEGG orthologs, so not all of it need apply to this organism.

Reaction sequence 1 (genes listed for only part of it)
(1) Glycine + NAD+ => ADP-5-ethyl-4-methylthiazole-2-carboxylate. NAD+ + Glycine + Hydrogen sulfide <=> Nicotinamide + ADP-5-ethyl-4-methylthiazole-2-carboxylate + 3 H2O (R12026, EC 2.4.2.59). Catalysed by sulfide-dependent adenosine diphosphate thiazole synthase: Mmah_0298.
(2) ADP-5-ethyl-4-methylthiazole-2-carboxylate => 2-(2-Carboxy-4-methylthiazol-5-yl)ethyl phosphate. Reaction R10711. No gene is listed for this step.
(3) New starting compound: Aminoimidazole ribotide => 4-Amino-2-methyl-5-(phosphooxymethyl)pyrimidine. Aminoimidazole ribotide + S-Adenosyl-L-methionine <=> 4-Amino-2-methyl-5-(phosphooxymethyl)pyrimidine + 5'-Deoxyadenosine + L-Methionine + Formate + CO (R03472, EC 4.1.99.17). Catalysed by phosphomethylpyrimidine synthase: Mmah_0830, Mmah_1909, Mmah_1815.
(4) 4-Amino-2-methyl-5-(phosphooxymethyl)pyrimidine => 4-Amino-5-hydroxymethyl-2-methylpyrimidine diphosphate. ATP + 4-Amino-2-methyl-5-(phosphooxymethyl)pyrimidine <=> ADP + 4-Amino-5-hydroxymethyl-2-methylpyrimidine diphosphate (R04509, EC 2.7.4.7). Catalysed by hydroxymethylpyrimidine kinase / phosphomethylpyrimidine kinase / thiamine-phosphate diphosphorylase: Mmah_0363.
(5) 4-Amino-5-hydroxymethyl-2-methylpyrimidine diphosphate + 2-(2-Carboxy-4-methylthiazol-5-yl)ethyl phosphate => Thiamin monophosphate. 4-Amino-5-hydroxymethyl-2-methylpyrimidine diphosphate + 2-(2-Carboxy-4-methylthiazol-5-yl)ethyl phosphate <=> Thiamin monophosphate + Diphosphate + CO2 (R10712, EC 2.5.1.3). Catalysed by thiamine-phosphate pyrophosphorylase: Mmah_0937; hydroxymethylpyrimidine kinase / phosphomethylpyrimidine kinase / thiamine-phosphate diphosphorylase: Mmah_0363.
(6) Thiamin monophosphate => Thiamin diphosphate. ATP + Thiamin monophosphate <=> ADP + Thiamin diphosphate (R00617, EC 2.7.4.16). Catalysed by thiamine-monophosphate kinase: Mmah_0321.

Reaction sequence 2
(1) 5-(2-Hydroxyethyl)-4-methylthiazole => 4-Methyl-5-(2-phosphooxyethyl)thiazole. ATP + 5-(2-Hydroxyethyl)-4-methylthiazole <=> ADP + 4-Methyl-5-(2-phosphooxyethyl)thiazole (R04448, EC 2.7.1.50). Catalysed by hydroxyethylthiazole kinase: Mmah_0936.
(2) New starting compound: 4-Amino-5-hydroxymethyl-2-methylpyrimidine => 4-Amino-2-methyl-5-(phosphooxymethyl)pyrimidine. ATP + 4-Amino-5-hydroxymethyl-2-methylpyrimidine <=> ADP + 4-Amino-2-methyl-5-(phosphooxymethyl)pyrimidine (R03471, EC 2.7.1.49). Catalysed by hydroxymethylpyrimidine kinase / phosphomethylpyrimidine kinase / thiamine-phosphate diphosphorylase: Mmah_0363.
(3) 4-Amino-2-methyl-5-(phosphooxymethyl)pyrimidine => 4-Amino-5-hydroxymethyl-2-methylpyrimidine diphosphate. Reaction R04509 (Mmah_0363), as in step 4 of reaction sequence 1.
(4) 4-Amino-5-hydroxymethyl-2-methylpyrimidine diphosphate + 4-Methyl-5-(2-phosphooxyethyl)thiazole => Thiamin monophosphate. 4-Amino-5-hydroxymethyl-2-methylpyrimidine diphosphate + 4-Methyl-5-(2-phosphooxyethyl)thiazole <=> Diphosphate + Thiamin monophosphate (R03223, EC 2.5.1.3). Catalysed by thiamine-phosphate pyrophosphorylase: Mmah_0937; hydroxymethylpyrimidine kinase / phosphomethylpyrimidine kinase / thiamine-phosphate diphosphorylase: Mmah_0363.

Further reactions
  Adenylyl-[sulfur-carrier protein] => Thiocarboxy-[sulfur-carrier protein]. [Enzyme]-S-sulfanylcysteine + Adenylyl-[sulfur-carrier protein] + Reduced acceptor <=> AMP + Thiocarboxy-[sulfur-carrier protein] + [Enzyme]-cysteine + Acceptor (R07461, EC 2.8.1.4). Catalysed by tRNA uracil 4-sulfurtransferase: Mmah_1624.
  Thiamin diphosphate => Thiamin triphosphate. Thiamin diphosphate + ADP <=> Thiamin triphosphate + AMP (R11319, EC 2.7.4.3). Catalysed by adenylate kinase: Mmah_1342.
  [Enzyme]-cysteine + L-Cysteine => [Enzyme]-S-sulfanylcysteine. [Enzyme]-cysteine + L-Cysteine <=> [Enzyme]-S-sulfanylcysteine + L-Alanine (R07460, EC 2.8.1.7). Catalysed by cysteine desulfurase: Mmah_0382, Mmah_0896.

This pathway is Thiamine metabolism - Methanohalophilus mahii.
KEGG pathway mmh00730
Class: Metabolism > Metabolism of cofactors and vitamins

Modules complete in this genome
  Thiamine biosynthesis, archaea, AIR (+ NAD+) => TMP/TPP (M00896)
  Thiamine salvage pathway, HMP/HET => TMP (M00899)
